Organism: Steinernema glaseri. Proteins placed by automatic annotation (unreviewed entries).

Member: cytochrome-c oxidase (EC 7.1.1.9). Genes: cox1 (Q2KJS1), A0A1I7XW34, A0A1I7Y4Y0, A0A1I7YDA8, A0A1I7YPX9, A0A1I8AAI8, A0A1I8AQS4
  4 Fe(II)-[cytochrome c] + O2 + 8 H(+)(in) = 4 Fe(III)-[cytochrome c] + 2 H2O + 4 H(+)(out) [RHEA:11436]
Other members. Genes: A0A1I7XVN7, A0A1I7Y0P0, A0A1I7YFP7, A0A1I7Z2E7, A0A1I7Z344, A0A1I7ZWH9

Pathway: oxidative phosphorylation (energy metabolism) in Steinernema glaseri.
